One subsystem of AGORA2 Collinsella aerofaciens ERR2230145, a genome-scale metabolic model of Collinsella aerofaciens ERR2230145, version 2.01: 14 reactions and 12 genes.

1. Amylopectin hydrolysis
   Amylopectin, 900 repeat units + 299 H2O => 300 maltotriose  (extracellular space)

2. 1,4-beta-D-Glucan glucohydrolase, EC 3.2.1.21
   cellobiose + H2O => 2 D-glucose  (cytosol)
   Genes: ERR2230145.contigs.RAST.CDS.1854

3. beta-glucosidase (methyl-alpha-D-glucoside), EC 3.2.1.21
   H2O + alpha-Methyl-D-glucoside <=> D-glucose + methanol  (cytosol)
   Genes: ERR2230145.contigs.RAST.CDS.1854

4. beta-glucosidase, EC 3.2.1.21
   H2O + beta-Methylglucoside <=> D-glucose + methanol  (cytosol)
   Genes: ERR2230145.contigs.RAST.CDS.1854

5. beta-fructofuranosidase, EC 3.2.1.26
   H2O + Sucrose 6-phosphate => D-Fructose + D-Glucose 6-phosphate  (cytosol)
   Genes: ERR2230145.contigs.RAST.CDS.1898 or ERR2230145.contigs.RAST.CDS.1575 or ERR2230145.contigs.RAST.CDS.1573

6. glycogen synthase (ADPGlc), EC 2.4.1.21
   ADP alpha-D-glucoside(2-) => ADP + Glycogen + H+  (cytosol)
   Genes: ERR2230145.contigs.RAST.CDS.1993

7. glycogen phosphorylase
   Glycogen + phosphate => D-Glucose 1-phosphate  (cytosol)
   Genes: ERR2230145.contigs.RAST.CDS.167 or ERR2230145.contigs.RAST.CDS.1996

8. maltose-6-phosphate hydrolase, EC 3.2.1.122
   H2O + Maltose 6-phosphate => D-Glucose 6-phosphate + D-glucose  (cytosol)
   Genes: ERR2230145.contigs.RAST.CDS.736 or ERR2230145.contigs.RAST.CDS.836

9. Maltodextrin Glucosidase (Maltotriose), EC 3.2.1.20
   H2O + maltotriose => D-glucose + Maltose  (cytosol)

10. Amylomaltase (maltotriose), EC 2.4.1.25
   Maltose + maltotriose => D-glucose + Maltotetraose  (cytosol)
   Genes: ERR2230145.contigs.RAST.CDS.1992 or ERR2230145.contigs.RAST.CDS.168

11. Amylomaltase (maltotetraose), EC 2.4.1.25
   Maltose + Maltotetraose => D-glucose + maltopentaose  (cytosol)
   Genes: ERR2230145.contigs.RAST.CDS.1992 or ERR2230145.contigs.RAST.CDS.168

12. Amylomaltase (maltopentaose), EC 2.4.1.25
   Maltose + maltopentaose => D-glucose + Maltohexaose  (cytosol)
   Genes: ERR2230145.contigs.RAST.CDS.1992 or ERR2230145.contigs.RAST.CDS.168

13. Amylomaltase (maltohexaose), EC 2.4.1.25
   Maltose + Maltohexaose => D-glucose + maltoheptaose  (cytosol)
   Genes: ERR2230145.contigs.RAST.CDS.1992 or ERR2230145.contigs.RAST.CDS.168

14. Alpha-Glucosidase, EC 3.2.1.20
   H2O + Maltose => 2 D-glucose  (cytosol)
   Genes: ERR2230145.contigs.RAST.CDS.298

Subsystem: Starch and sucrose metabolism